# Chloroalkane and chloroalkene degradation - Methylomonas koyamae
KEGG pathway mko00625
Organism: Methylomonas koyamae (Prokaryotes > Bacteria > other Gammaproteobacteria > Methylomonas)
The steps and any description are KEGG's general ones. This genome's genes are matched to them by orthology.
Class: Metabolism > Xenobiotics biodegradation and metabolism

Reactions:
  2-Chloroethanol => Chloroacetaldehyde. 2-Chloroethanol + 2 Ferricytochrome cL <=> Chloroacetaldehyde + 2 Ferrocytochrome cL + 2 H+ (R09128, EC 1.1.2.7). Catalysed by methanol dehydrogenase (cytochrome c) subunit 1: MKLM6_3210; methanol dehydrogenase (cytochrome c) subunit 2: MKLM6_3207.
  trans-3-Chloro-2-propene-1-ol => trans-3-Chloroallyl aldehyde. trans-3-Chloro-2-propene-1-ol + NAD+ <=> trans-3-Chloroallyl aldehyde + NADH + H+ (R05233, EC 1.1.1.1). Catalysed by alcohol dehydrogenase, propanol-preferring: MKLM6_0241.
  cis-3-Chloro-2-propene-1-ol => cis-3-Chloroallyl aldehyde. cis-3-Chloro-2-propene-1-ol + NAD+ <=> cis-3-Chloroallyl aldehyde + NADH + H+ (R05234, EC 1.1.1.1). Catalysed by alcohol dehydrogenase, propanol-preferring: MKLM6_0241.
  Acetylene => Ethylene. Acetylene + Reduced ferredoxin + 2 H+ + ATP + H2O <=> Ethylene + Oxidized ferredoxin + ADP + Orthophosphate (R05496, EC 1.18.6.1). Catalysed by nitrogenase molybdenum-iron protein alpha chain: MKLM6_3425; nitrogenase iron protein NifH: MKLM6_3424; nitrogenase molybdenum-iron protein beta chain: MKLM6_3426.
